O-Antigen nucleotide sugar biosynthesis - Miniopterus natalensis (Natal long-fingered bat)
KEGG pathway mna00541
Organism: Miniopterus natalensis (Natal long-fingered bat) (Eukaryotes > Animals > Mammals > Chiroptera)
Derived from the reference map by orthology, which does not show that the pathway is active here.
Class: Metabolism > Glycan biosynthesis and metabolism

CMP-Neu5Ac/Neu5Gc biosynthesis, animals, UDP-GlcNAc => CMP-Neu5Ac => CMP-Neu5Gc (module M00955, complete in this genome)
1) UDP-N-acetyl-alpha-D-glucosamine => N-Acetyl-D-mannosamine. UDP-N-acetyl-alpha-D-glucosamine + H2O <=> N-Acetyl-D-mannosamine + UDP (R00414, EC 3.2.1.183). Catalysed by bifunctional UDP-N-acetylglucosamine 2-epimerase / N-acetylmannosamine kinase: GNE (107544913).
2) N-Acetyl-D-mannosamine => N-Acetyl-D-mannosamine 6-phosphate. ATP + N-Acetyl-D-mannosamine <=> ADP + N-Acetyl-D-mannosamine 6-phosphate (R02705, EC 2.7.1.60). Catalysed by bifunctional UDP-N-acetylglucosamine 2-epimerase / N-acetylmannosamine kinase: GNE.
3) N-Acetyl-D-mannosamine 6-phosphate <=> N-Acetylneuraminate 9-phosphate. N-Acetylneuraminate 9-phosphate + Orthophosphate <=> N-Acetyl-D-mannosamine 6-phosphate + Phosphoenolpyruvate + H2O (R04435, EC 2.5.1.56, 2.5.1.57). Catalysed by sialic acid synthase: NANS (107544993).
4) N-Acetylneuraminate 9-phosphate => N-Acetylneuraminate. N-Acetylneuraminate 9-phosphate + H2O <=> N-Acetylneuraminate + Orthophosphate (R01805, EC 3.1.3.29). Catalysed by N-acylneuraminate-9-phosphatase: NANP (107541880).
5) N-Acetylneuraminate <=> CMP-N-acetylneuraminate. CTP + N-Acetylneuraminate <=> Diphosphate + CMP-N-acetylneuraminate (R01117, EC 2.7.7.43). Catalysed by N-acylneuraminate/3-deoxy-D-glycero-D-galacto-nononate cytidylyltransferase: CMAS (107525267).
6) CMP-N-acetylneuraminate => CMP-N-glycoloylneuraminate. Reaction R01115. No gene is listed for this step.

GDP-L-Fuc biosynthesis, GDP-Man => GDP-L-Fuc (module M01016, complete in this genome)
1) GDP-mannose => GDP-4-dehydro-6-deoxy-D-mannose. GDP-mannose <=> GDP-4-dehydro-6-deoxy-D-mannose + H2O (R00888, EC 4.2.1.47). Catalysed by GDPmannose 4,6-dehydratase: GMDS (107532125).
2) GDP-4-dehydro-6-deoxy-D-mannose => GDP-L-fucose. GDP-L-fucose + NADP+ <=> GDP-4-dehydro-6-deoxy-D-mannose + NADPH + H+ (R05692, EC 1.1.1.271). Catalysed by GDP-L-fucose synthase: GFUS (107544224).

Further reactions
UDP-glucose => UDP-glucuronate. UDP-glucose + H2O + 2 NAD+ <=> UDP-glucuronate + 2 NADH + 2 H+ (R00286, EC 1.1.1.22). Catalysed by UDPglucose 6-dehydrogenase: UGDH (107532240).
dTDP-glucose => dTDP-4-oxo-6-deoxy-D-glucose. dTDP-glucose <=> dTDP-4-oxo-6-deoxy-D-glucose + H2O (R06513, EC 4.2.1.46). Catalysed by dTDP-glucose 4,6-dehydratase: TGDS (107545905).
D-Mannose 6-phosphate => 3-Deoxy-D-glycero-D-galacto-non-2-ulopyranosonate 9-phosphate. Phosphoenolpyruvate + D-Mannose 6-phosphate + H2O <=> 3-Deoxy-D-glycero-D-galacto-non-2-ulopyranosonate 9-phosphate + Orthophosphate (R11439, EC 2.5.1.132). Catalysed by sialic acid synthase: NANS.
3-Deoxy-D-glycero-D-galacto-non-2-ulopyranosonate => CMP-3-deoxy-D-glycero-D-galacto-non-2-ulopyranosonate. CTP + 3-Deoxy-D-glycero-D-galacto-non-2-ulopyranosonate <=> Diphosphate + CMP-3-deoxy-D-glycero-D-galacto-non-2-ulopyranosonate (R11441, EC 2.7.7.92). Catalysed by N-acylneuraminate/3-deoxy-D-glycero-D-galacto-nononate cytidylyltransferase: CMAS.
D-Mannose 1-phosphate <=> GDP-mannose. GTP + D-Mannose 1-phosphate <=> Diphosphate + GDP-mannose (R00885, EC 2.7.7.13). Catalysed by mannose-1-phosphate guanylyltransferase: GMPPA (107524857), GMPPB (107529457).
N-Glycoloyl-neuraminate <=> CMP-N-glycoloylneuraminate. CTP + N-Glycoloyl-neuraminate <=> Diphosphate + CMP-N-glycoloylneuraminate (R04215, EC 2.7.7.43). Catalysed by N-acylneuraminate/3-deoxy-D-glycero-D-galacto-nononate cytidylyltransferase: CMAS.
Ferricytochrome b5 => Ferrocytochrome b5. NADH + 2 Ferricytochrome b5 <=> NAD+ + 2 Ferrocytochrome b5 + H+ (R00100, EC 1.6.2.2). Catalysed by cytochrome-b5 reductase: CYB5R4 (107532832), CYB5R3 (107534958), CYB5R1 (107536008), CYB5R2 (107537845), CYB5R5 (107542493).
N-Acetylneuraminate => N-Acetyl-D-mannosamine. N-Acetylneuraminate <=> N-Acetyl-D-mannosamine + Pyruvate (R01811, EC 4.1.3.3). Catalysed by N-acetylneuraminate lyase: NPL (107546277).
D-Glucose 1-phosphate <=> UDP-glucose. UTP + D-Glucose 1-phosphate <=> Diphosphate + UDP-glucose (R00289, EC 2.7.7.9). Catalysed by UTP--glucose-1-phosphate uridylyltransferase: UGP2 (107545967).
N-Acetyl-alpha-D-glucosamine 1-phosphate => UDP-N-acetyl-alpha-D-glucosamine. UTP + N-Acetyl-alpha-D-glucosamine 1-phosphate <=> Diphosphate + UDP-N-acetyl-alpha-D-glucosamine (R00416, EC 2.7.7.23). Catalysed by UDP-N-acetylglucosamine/UDP-N-acetylgalactosamine diphosphorylase: UAP1 (107535107), UAP1L1 (107536176).

Modules complete in this genome
CMP-Neu5Ac/Neu5Gc biosynthesis, animals, UDP-GlcNAc => CMP-Neu5Ac => CMP-Neu5Gc (M00955)
GDP-L-Fuc biosynthesis, GDP-Man => GDP-L-Fuc (M01016)
